L-methionine biosynthesis via salvage pathway in Modicisalibacter xianhensis

Class: Amino-acid biosynthesis. Proteins placed by automatic annotation (unreviewed entries).

Sub-pathway: S-methyl-5-thio-alpha-D-ribose 1-phosphate from S-methyl-5'-thioadenosine (hydrolase route)
Step 1 of 2: adenosylhomocysteine nucleosidase (EC 3.2.2.9); methylthioadenosine nucleosidase (EC 3.2.2.16). Genes: mtnN (SAMN04487959_104177, A0A1I3A6G5)
  S-methyl-5'-thioadenosine + H2O = 5-(methylsulfanyl)-D-ribose + adenine [RHEA:13617]
  5'-deoxyadenosine + H2O = 5-deoxy-D-ribose + adenine [RHEA:29859]
  S-adenosyl-L-homocysteine + H2O = S-(5-deoxy-D-ribos-5-yl)-L-homocysteine + adenine [RHEA:17805]

Sub-pathway: L-methionine from S-methyl-5-thio-alpha-D-ribose 1-phosphate
Step 5 of 6: acireductone dioxygenase (Ni(2+)-requiring) (EC 1.13.11.53); acireductone dioxygenase (Fe(2+)-requiring) (EC 1.13.11.54). Genes: mtnD (SAMN04487959_112113, A0A1I3DZZ8)
  1,2-dihydroxy-5-(methylsulfanyl)pent-1-en-3-one + O2 = 3-(methylsulfanyl)propanoate + CO + formate + 2 H(+) [RHEA:14161]
  1,2-dihydroxy-5-(methylsulfanyl)pent-1-en-3-one + O2 = 4-methylsulfanyl-2-oxobutanoate + formate + 2 H(+) [RHEA:24504]
